MapMan bin: Carbohydrate metabolism > nucleotide sugar biosynthesis > UDP-N-acetylglucosamine biosynthesis > salvage biosynthesis > N-acetylglucosamine kinase
Species: Ananas comosus
Database: MapMan bin assignment (PLAZA 5.0)
Identifier: 3.13.9.2.1
Parent bin: Carbohydrate metabolism > nucleotide sugar biosynthesis > UDP-N-acetylglucosamine biosynthesis > salvage biosynthesis

Genes assigned to this bin (2):
- Aco005074
- LOC109718265 (N-acetyl-D-glucosamine kinase-like)
